Dimethylallyl diphosphate biosynthesis in Flavobacterium segetis

Class: Isoprenoid biosynthesis. Proteins placed by automatic annotation (unreviewed entries).

Other members. Genes: SAMN05444396_104109 (A0A1M5GRN7)
